Target: Xkr6
Organism: Mus musculus (translated from human by orthology)
Identifier: E9Q6C8
Protein name: XK-related protein 6

Regulation collected from pathway and interaction resources:
- Ar (Androgen receptor) regulates transcription of Xkr6 [HTRIdb; PMID 20610535]